EMBL GEMs Lactobacillus nagelii DSM 13675: Glycine and Serine Metabolism
Organism: Lactobacillus nagelii DSM 13675
7 reactions and 8 genes.
The model file names no subsystems; reactions are grouped by the subsystem or pathway that their identifiers have in BiGG, VMH, KEGG or MetaCyc, so a group may be only a fragment of its pathway.

1. Glycerate kinase (GLYCK2), EC 2.7.1.31
   ATP + (R)-Glycerate -> D-Glycerate 2-phosphate + ADP + H+  (cytosol)
   Genes: G6O73_RS06620 [WP_057886258_1]

2. Phosphoglycerate dehydrogenase (PGCD), EC 1.1.1.95
   3-Phospho-D-glycerate + NAD+ -> 3-Phosphohydroxypyruvate + H+ + NADH  (cytosol)
   Genes: G6O73_RS10375 [WP_057884963_1] or G6O73_RS10950 [WP_057885141_1]

3. Phosphoserine transaminase (PSERT), EC 2.6.1.52
   3-Phosphohydroxypyruvate + L-Glutamate -> 2-Oxoglutarate + O-Phospho-L-serine  (cytosol)
   Genes: serC [WP_057884962_1]

4. Phosphoserine phosphatase (L-serine) (PSP_L), EC 3.1.3.3
   H2O + O-Phospho-L-serine -> Phosphate + L-Serine  (cytosol)
   Genes: G6O73_RS09790 [WP_057884855_1]

5. Glycine hydroxymethyltransferase, reversible (GHMT2r), EC 2.1.2.1
   L-Serine + 5,6,7,8-Tetrahydrofolate <-> Glycine + H2O + 5,10-Methylenetetrahydrofolate  (cytosol)
   Genes: glyA [WP_057886256_1]

6. Glycine C-acetyltransferase (GLYAT), EC 2.3.1.37
   Acetyl-CoA + Glycine <-> L-2-Amino-3-oxobutanoate + CoA  (cytosol)

7. L-serine deaminase (SERD_L), EC 4.3.1.19
   L-Serine -> Ammonium + Pyruvate  (cytosol)
   Genes: WP_057885508.1 and sdaAA [WP_057885509_1]